Protein export - Nodularia spumigena
KEGG pathway nsp03060
Organism: Nodularia spumigena (Prokaryotes > Bacteria > Cyanobacteriota > Nodularia)
Projected from a reference pathway through KEGG orthologs, so not all of it need apply to this organism.
Class: Genetic Information Processing > Folding, sorting and degradation

[Genes]
secY (BMF81_01557): protein translocase subunit SecY [K03076]
secG (BMF81_01534): preprotein translocase subunit SecG [K03075]
secA (BMF81_04568): protein translocase subunit SecA [K03070; EC 7.4.2.8]
ffh (BMF81_02194): signal recognition particle protein [K03106; EC 3.6.5.4]
arsA (BMF81_00003): arsenical pump-driving ATPase [K01551; EC 7.3.2.7, 7.3.-.-]
arsA_2 (BMF81_00826): arsenical pump-driving ATPase [K01551; EC 7.3.2.7, 7.3.-.-]
tatA (BMF81_00536): sec-independent protein translocase protein TatA [K03116]
tatC (BMF81_03201): Sec-independent protein translocase protein TatC [K03118]
lepB (BMF81_03636): signal peptidase I [K03100; EC 3.4.21.89]
